Nitrogen metabolism in Thalassobius aestuarii DSM 15283
Subsystem of EMBL GEMs Thalassobius aestuarii DSM 15283, a genome-scale metabolic model of Thalassobius aestuarii DSM 15283. It holds 10 reactions and 17 genes.
The model file names no subsystems; reactions are grouped by the subsystem or pathway that their identifiers have in BiGG, VMH, KEGG or MetaCyc, so a group may be only a fragment of its pathway.

1. Allantoinase, EC 3.5.2.5
   Allantoin + H2O → Allantoate + H+  (cytosol)
   Genes: WP_093093382.1 or WP_093096243.1 or WP_093096367.1

2. GLYCL 2, EC 2.1.2.10
   CO2 + 5,10-Methylenetetrahydrofolate + NADH + Ammonium → Glycine + NAD+ + 5,6,7,8-Tetrahydrofolate  (cytosol)
   Genes: WP_093092437.1 or WP_093093804.1 or WP_093094304.1

3. Carboxylic acid dissociation
   CO2 + H2O ⇌ Carbonic acid  (cytosol)
   Genes: WP_093090638.1

4. Nitrate reductase (Ubiquinol-8)
   Ubiquinol-8 [cytosol] + Nitrate [periplasm] → Ubiquinone-8 [cytosol] + H2O [periplasm] + Nitrite [periplasm]
   Genes: (WP_093092141.1 and WP_093092143.1 and WP_093092148.1) or (WP_093092141.1 and WP_093092143.1 and WP_093092144.1 and WP_093092146.1 and WP_093092148.1)

5. Nitrate reductase (Menaquinol-8) (periplasm), EC 1.7.99.4
   Menaquinol 8 [cytosol] + Nitrate [periplasm] → Menaquinone 8 [cytosol] + H2O [periplasm] + Nitrite [periplasm]
   Genes: WP_093092141.1 and WP_093092143.1 and WP_093092148.1

6. Nitric oxide dioxygenase, EC 1.14.12.17
   NADH + 2 Nitric oxide + 2 O2 → H+ + NAD+ + 2 Nitrate  (cytosol)
   Genes: WP_093091325.1 or WP_093096419.1

7. Ferredoxin-nitrate reductase, EC 1.7.7.2
   2 H+ + Nitrate + 2 Reduced ferredoxin → H2O + Nitrite + 2 Oxidized ferredoxin  (cytosol)
   Genes: WP_093091331.1

8. Nitric oxide dioxygenase, EC 1.14.12.17
   NADPH + 2 Nitric oxide + 2 O2 → H+ + NADP+ + 2 Nitrate  (cytosol)
   Genes: WP_093091325.1 or WP_093096419.1

9. Nitric Oxide reductase (cytochrome b) periplasmic
   Menaquinol 8 [cytosol] + 2 Nitric oxide [periplasm] → Menaquinone 8 [cytosol] + H2O [periplasm] + Nitrous oxide [periplasm]
   Genes: WP_093092162.1

10. Ureidoglycolate hydrolase, EC 3.5.3.19
   2 H+ + H2O + (-)-Ureidoglycolate → CO2 + Glyoxylate + 2 Ammonium  (cytosol)
   Genes: WP_093093384.1